Organism: Actinomadura chibensis. Proteins placed by automatic annotation (unreviewed entries).

Sub-pathway: L-leucine from 3-methyl-2-oxobutanoate
Step 1 of 4: 2-isopropylmalate synthase (EC 2.3.3.13). Genes: leuA (FXF69_29305, A0A5D0NF85), leuA (FXF69_27325, A0A5D0NH32)
  3-methyl-2-oxobutanoate + acetyl-CoA + H2O = (2S)-2-isopropylmalate + CoA + H(+) [RHEA:21524]
Step 2 of 4: 3-isopropylmalate dehydratase (EC 4.2.1.33). Genes: leuD (FXF69_25990, A0A5D0NFW9), leuC (FXF69_25985, A0A5D0NGY6)
  (2R,3S)-3-isopropylmalate = (2S)-2-isopropylmalate [RHEA:32287]
Step 4 of 4: branched-chain-amino-acid transaminase (EC 2.6.1.42). Genes: FXF69_25805 (A0A5D0NFU3)
  L-leucine + 2-oxoglutarate = 4-methyl-2-oxopentanoate + L-glutamate [RHEA:18321]
  L-isoleucine + 2-oxoglutarate = (S)-3-methyl-2-oxopentanoate + L-glutamate [RHEA:24801]
  L-valine + 2-oxoglutarate = 3-methyl-2-oxobutanoate + L-glutamate [RHEA:24813]

Pathway: L-leucine biosynthesis (amino-acid biosynthesis) in Actinomadura chibensis.
